Organism: Parasphaerochaeta coccoides DSM 17374, genome GCF_000208385.1 (Spirochaetota); 5 of 5 orthologous groups of one pathway present.

- GcvP1, Glycine cleavage system protein P (pyridoxal-binding), N-terminal domain (COG0403; EC 1.4.4.2): SPICO_RS06230 (WP_013739821.1, 439 aa)
  N(6)-[(R)-lipoyl]-L-lysyl-[glycine-cleavage complex H protein] + glycine + H(+) = N(6)-[(R)-S(8)-aminomethyldihydrolipoyl]-L-lysyl-[glycine-cleavage complex H protein] + CO2
- GcvP2, Glycine cleavage system protein P (pyridoxal-binding), C-terminal domain (COG1003; EC 1.4.4.2): SPICO_RS06225 (WP_215904603.1, 466 aa)
  N(6)-[(R)-lipoyl]-L-lysyl-[glycine-cleavage complex H protein] + glycine + H(+) = N(6)-[(R)-S(8)-aminomethyldihydrolipoyl]-L-lysyl-[glycine-cleavage complex H protein] + CO2
- GcvT, Glycine cleavage system protein T (aminomethyltransferase) (COG0404; EC 2.1.2.10): SPICO_RS06240 (WP_013739823.1, 361 aa)
  N(6)-[(R)-S(8)-aminomethyldihydrolipoyl]-L-lysyl-[protein] + (6S)-5,6,7,8-tetrahydrofolate = N(6)-[(R)-dihydrolipoyl]-L-lysyl-[protein] + (6R)-5,10-methylene-5,6,7,8-tetrahydrofolate + NH4(+)
- GcvH, Glycine cleavage system protein H (lipoate-binding) (COG0509): SPICO_RS06235 (WP_013739822.1, 125 aa)
- Lpd, Dihydrolipoyl dehydrogenase (COG1249; EC 1.8.1.4): SPICO_RS08425 (WP_013740243.1, 450 aa)
  N(6)-[(R)-dihydrolipoyl]-L-lysyl-[protein] + NAD(+) = N(6)-[(R)-lipoyl]-L-lysyl-[protein] + NADH + H(+)

Pathway or system: Glycine cleavage.
